Organism: Zhouia spongiae HN-Y44, genome GCF_022760175.1 (Bacteroidota); 10 of 16 orthologous groups of one pathway present.

- RsmA, 16S rRNA A1518 and A1519 N6-dimethyltransferase RsmA/KsgA/DIM1 (COG0030; EC 2.1.1.182): MQE36_RS04235 (WP_242937931.1, 261 aa)
- RsmB, 16S rRNA C967 or C1407 C5-methylase, RsmB/RsmF family (COG0144; EC 2.1.1.176): MQE36_RS11180 (WP_242936060.1, 404 aa)
- RsmD, 16S rRNA G966 N2-methylase RsmD (COG0742; EC 2.1.1.171): MQE36_RS16460 (WP_242937064.1, 180 aa)
- RsmE, 16S rRNA U1498 N3-methylase RsmE (COG1385; EC 2.1.1.193): MQE36_RS15205 (WP_242936827.1, 234 aa)
- RsmG, 16S rRNA G527 N7-methylase RsmG (COG0357; EC 2.1.1.170): MQE36_RS09490 (WP_242935741.1, 210 aa)
- RmsH, 16S rRNA C1402 N4-methylase RsmH (COG0275; EC 2.1.1.199): MQE36_RS01825 (WP_242937498.1, 300 aa)
- RsmI, 16S rRNA C1402 (ribose-2'-O) methylase RsmI (COG0313; EC 2.1.1.198): MQE36_RS05965 (WP_242938261.1, 223 aa), MQE36_RS14290 (WP_242936654.1, 237 aa)
- RimM, 16S rRNA maturation factor RimM (COG0806): MQE36_RS03670 (WP_242937820.1, 174 aa)
- RsuA, 16S rRNA U516 or 23S rRNA U2605 pseudouridylate synthase RsuA (COG1187; EC 5.4.99.19): MQE36_RS07315 (WP_242938511.1, 289 aa), MQE36_RS11530 (WP_242936125.1, 263 aa), MQE36_RS13235 (WP_242936455.1, 190 aa)
- YbeY, 16S rRNA maturation RNase YbeY (COG0319): MQE36_RS05070 (WP_242938089.1, 140 aa)
Not found in this genome: RsmC (COG2813), IMP4 (COG2136), Nop10 (COG2260), Tsr3 (COG2042), GAR1 (COG3277), RlmE (COG0293)

Pathway or system: 16S rRNA modification.
